A KEGG organism pathway
Organism: Nakamurella sp. PAMC28650 (Prokaryotes > Bacteria > Actinomycetota > Nakamurella)
Genes are placed on KEGG's reference pathway by orthology. The organism may not use every step.

## Reaction sequence 1 (genes listed for only part of it)
(1) Chorismate <=> Isochorismate (R01717, EC 5.4.4.2). Catalysed by menaquinone-specific isochorismate synthase: H7F38_09235.
(2) Isochorismate => 2-Succinyl-5-enolpyruvyl-6-hydroxy-3-cyclohexene-1-carboxylate. Isochorismate + 2-Oxoglutarate <=> 2-Succinyl-5-enolpyruvyl-6-hydroxy-3-cyclohexene-1-carboxylate + CO2 (R08165, EC 2.2.1.9). Catalysed by 2-succinyl-5-enolpyruvyl-6-hydroxy-3-cyclohexene-1-carboxylate synthase: menD (H7F38_09230).
(3) 2-Succinyl-5-enolpyruvyl-6-hydroxy-3-cyclohexene-1-carboxylate => (1R,6R)-6-Hydroxy-2-succinylcyclohexa-2,4-diene-1-carboxylate. Reaction R08166. No gene is listed for this step.
(4) (1R,6R)-6-Hydroxy-2-succinylcyclohexa-2,4-diene-1-carboxylate => 2-Succinylbenzoate. 2-Succinylbenzoate + H2O <=> (1R,6R)-6-Hydroxy-2-succinylcyclohexa-2,4-diene-1-carboxylate (R04031, EC 4.2.1.113). Catalysed by o-succinylbenzoate synthase: H7F38_09200.
(5) 2-Succinylbenzoate => 2-Succinylbenzoyl-CoA. ATP + 2-Succinylbenzoate + CoA <=> AMP + Diphosphate + 2-Succinylbenzoyl-CoA (R04030, EC 6.2.1.26). Catalysed by o-succinylbenzoate---CoA ligase: H7F38_09170.
(6) 2-Succinylbenzoyl-CoA <=> 1,4-Dihydroxy-2-naphthoyl-CoA. 2-Succinylbenzoyl-CoA <=> 1,4-Dihydroxy-2-naphthoyl-CoA + H2O (R07263, EC 4.1.3.36). Catalysed by naphthoate synthase: menB (H7F38_13320).
(7) 1,4-Dihydroxy-2-naphthoyl-CoA => 1,4-Dihydroxy-2-naphthoate. Reaction R07262. No gene is listed for this step.
(8) 1,4-Dihydroxy-2-naphthoate + all-trans-Polyprenyl diphosphate => Demethylmenaquinol. all-trans-Polyprenyl diphosphate + 1,4-Dihydroxy-2-naphthoate <=> Demethylmenaquinol + Diphosphate + CO2 (R10757, EC 2.5.1.74). Catalysed by 1,4-dihydroxy-2-naphthoate polyprenyltransferase: H7F38_09165.
(9) Demethylmenaquinol => Menaquinol. Demethylmenaquinol + S-Adenosyl-L-methionine <=> Menaquinol + S-Adenosyl-L-homocysteine (R09736, EC 2.1.1.163). Catalysed by demethylmenaquinone methyltransferase / 2-methoxy-6-polyprenyl-1,4-benzoquinol methylase: H7F38_09250.

## Further reactions
  2-Methoxy-6-all-trans-polyprenyl-1,4-benzoquinol => 5-Methoxy-2-methyl-3-(all-trans-polyprenyl)benzene-1,4-diol. S-Adenosyl-L-methionine + 2-Methoxy-6-all-trans-polyprenyl-1,4-benzoquinol <=> S-Adenosyl-L-homocysteine + 5-Methoxy-2-methyl-3-(all-trans-polyprenyl)benzene-1,4-diol (R09737, EC 2.1.1.201). Catalysed by demethylmenaquinone methyltransferase / 2-methoxy-6-polyprenyl-1,4-benzoquinol methylase: H7F38_09250.
  6-Amino-6-deoxyfutalosine => Futalosine. 6-Amino-6-deoxyfutalosine + H2O <=> Futalosine + Ammonia (R10695, EC 3.5.4.40). Catalysed by aminodeoxyfutalosine deaminase: H7F38_18555.
  Phylloquinone => Phylloquinol. Phylloquinone + NADH + H+ <=> Phylloquinol + NAD+ (R03816, EC 1.6.5.2). Catalysed by NAD(P)H dehydrogenase (quinone): H7F38_14700, H7F38_23145.
  Menaquinone => Menaquinol. Menaquinone + H+ + NADH <=> Menaquinol + NAD+ (R02964, EC 1.6.5.2). Catalysed by NAD(P)H dehydrogenase (quinone): H7F38_14700, H7F38_23145.
  2-Polyprenyl-6-methoxy-1,4-benzoquinone + S-Adenosyl-L-methionine <=> 2-Polyprenyl-3-methyl-6-methoxy-1,4-benzoquinone + S-Adenosyl-L-homocysteine (R08774). Catalysed by demethylmenaquinone methyltransferase / 2-methoxy-6-polyprenyl-1,4-benzoquinol methylase: H7F38_09250.

The pathway described above: Ubiquinone and other terpenoid-quinone biosynthesis - Nakamurella sp. PAMC28650
KEGG pathway naka00130
Class: Metabolism > Metabolism of cofactors and vitamins

Ubiquinone (UQ), also called coenzyme Q, and plastoquinone (PQ) are electron carriers in oxidative phosphorylation and photosynthesis, respectively. The quinoid nucleus of ubiquinone is derived from the shikimate pathway; 4-hydroxybenzoate is directly formed from chorismate in bacteria, while it can be formed from either chorismate or tyrosine in yeast. The following biosynthesis of terpenoid moiety involves reactions of prenylation, decarboxylation, and three hydroxylations alternating with three methylations. The order of these reactions are somewhat different between bacteria and yeast. Phylloquinone (vitamin K1), menaquinone (vitamin K2), and tocopherol (vitamin E) are fat-soluble vitamins. Phylloquinone is a compound present in all photosynthetic plants serving as a cofactor for photosystem I-mediated electron transport. Menaquinone is an obligatory component of the electron-transfer pathway in bacteria.
